Organism: Bremerella alba. Proteins placed by automatic annotation (unreviewed entries).

Sub-pathway: D-glyceraldehyde 3-phosphate and beta-D-fructose 6-phosphate from D-ribose 5-phosphate and D-xylulose 5-phosphate (non-oxidative stage)
Step 2 of 3: transaldolase (EC 2.2.1.2). Genes: tal (HOV93_51810, A0A7V8VAI1)
  D-sedoheptulose 7-phosphate + D-glyceraldehyde 3-phosphate = D-erythrose 4-phosphate + beta-D-fructose 6-phosphate [RHEA:17053]

Sub-pathway: D-ribulose 5-phosphate from D-glucose 6-phosphate (oxidative stage)
Step 1 of 3: glucose-6-phosphate dehydrogenase (NADP(+)) (EC 1.1.1.49); glucose-6-phosphate dehydrogenase [NAD(P)(+)] (EC 1.1.1.363). Genes: zwf2 (HOV93_20450, A0A7V9A711)
  D-glucose 6-phosphate + NADP(+) = 6-phospho-D-glucono-1,5-lactone + NADPH + H(+) [RHEA:15841]
Step 3 of 3: phosphogluconate dehydrogenase (NADP(+)-dependent, decarboxylating) (EC 1.1.1.44). Genes: gndA (HOV93_20470, A0A7V8V532)
  6-phospho-D-gluconate + NADP(+) = D-ribulose 5-phosphate + CO2 + NADPH [RHEA:10116]

Pathway: pentose phosphate pathway (carbohydrate degradation) in Bremerella alba.
